Purine nucleoside salvage in Mycolicibacterium sarraceniae

Class: Purine metabolism. Proteins placed by automatic annotation (unreviewed entries).

Member: purine-nucleoside phosphorylase (EC 2.4.2.1). Genes: punA (MSAR_04800, A0A7I7SK49)
  a purine 2'-deoxy-D-ribonucleoside + phosphate = a purine nucleobase + 2-deoxy-alpha-D-ribose 1-phosphate [RHEA:36431]
